Biotin biosynthesis in Syntrophobotulus glycolicus DSM 8271

Genome GCF_000190635.1 (Clostridia); 4 of 8 orthologous groups present.

- UbiE, Ubiquinone/menaquinone biosynthesis C-methylase UbiE/MenG (COG2226): SGLY_RS04210 (WP_013624051.1, 208 aa), SGLY_RS05045 (WP_013624209.1, 144 aa), SGLY_RS06625 (WP_013624501.1, 231 aa), SGLY_RS10050 (WP_041444775.1, 225 aa), SGLY_RS10850 (WP_013625333.1, 238 aa), SGLY_RS16060 (WP_013626197.1, 200 aa), SGLY_RS16930 (WP_013623611.1, 490 aa)
- BioA, Adenosylmethionine-8-amino-7-oxononanoate aminotransferase (COG0161; EC 2.6.1.62): SGLY_RS06865 (WP_013624548.1, 445 aa)
- BioB, Biotin synthase (COG0502; EC 2.8.1.6): SGLY_RS15360 (WP_013626104.1, 358 aa)
- BirA2, Biotin-protein ligase (COG0340; EC 6.3.4.15): SGLY_RS04135 (WP_013624036.1, 332 aa)
Not found in this genome: CypX (COG2124), BioW (COG1424), BioF (COG0156), BioD (COG0132)
